cytosolic iron-sulfur cluster protein assembly pathway
Heterocephalus glaber, Rat Genome Database Pathway Ontology annotations

The cytosolic iron-sulfur cluster protein assembly pathway is dependent upon the core mitochondrial assembly and export pathways. The pathway is structurally distinct from the mitochondrial system.

Identifier: PW:0002636
Parent terms: is a iron-sulfur cluster protein biogenesis pathway
Evidence codes: ISO sequence orthology

Genes annotated directly (8):
- Ciao1 (cytosolic iron-sulfur assembly component 1): ISO PMID:25245479
- Ciao2a (cytosolic iron-sulfur assembly component 2A): ISO PMID:25245479
- Ciao3 (cytosolic iron-sulfur assembly component 3): ISO PMID:25245479
- Ciapin1 (cytokine induced apoptosis inhibitor 1): ISO PMID:25245479
- Mms19 (MMS19 cytosolic iron-sulfur assembly component): ISO PMID:25245479
- Ndor1 (NADPH dependent diflavin oxidoreductase 1): ISO PMID:25245479
- Nubp1 (NUBP iron-sulfur cluster assembly factor 1, cytosolic): ISO PMID:25245479
- Nubp2 (NUBP iron-sulfur cluster assembly factor 2, cytosolic): ISO PMID:25245479
